XMP biosynthesis via de novo pathway in Galbitalea soli

Class: Purine metabolism. Proteins placed by automatic annotation (unreviewed entries).

Sub-pathway: XMP from IMP
Step 1 of 1: IMP dehydrogenase (EC 1.1.1.205). Genes: guaB (G3T37_07855, A0A7C9PN62)
  IMP + NAD(+) + H2O = XMP + NADH + H(+) [RHEA:11708]
